Organism: Rattus norvegicus (translated from human by orthology)
Evidence: text mining, prediction, high-throughput screens or automatic expansion of pathway diagrams; not curated as such by hand

Text-mined or predicted regulation:
- Bmal1 induces transcription of [this gene product] [ExTRI; PMID 9704006]
- Transcription factors without a cited paper, each regulates transcription of [this gene product]: A0A8I5ZMQ8, A6HC66, A6IHU9, Ets1, Gata3, Tfap2c [PAZAR, DoRothEA confidence D]; A0A8I6AEB9, A6JX14, A6KIC0, Arid2, Atf3, Bhlhe40, Cebpd, Creb1, Cux1, Etv4, Hbp1, Hhex, Hnf4g, Mbd4, Nr2f6, Sox10, Tgif2, Zfp658 [ReMap, DoRothEA confidence D]; A6IBW0, A6JL60, A6JNT8, A6KID6, Cebpb, E2f6, Ep300, Gata1, Gata2, Jun, Jund, Max, Nfyb, Spi1, Tal1, Tbp, Yy1 [ENCODE-distal]; Egr1 [ENCODE-distal, JASPAR, PAZAR, DoRothEA confidence C]; Fos [ENCODE-distal, PAZAR, DoRothEA confidence D]; Foxa1 [HOCOMOCO, JASPAR, PAZAR, DoRothEA confidence C]; Hnf4a [PAZAR, ReMap, DoRothEA confidence B]; Mitf [ARACNe-GTEx, PAZAR, DoRothEA confidence D]; Sox13 [ARACNe-GTEx, ReMap, DoRothEA confidence C]

Target: A0A8I6APH7
Identifier: A0A8I6APH7